MapMan bin: Cell cycle organisation > DNA replication > maturation > DNA ligase (LIG1)
Species: Arabidopsis thaliana
Database: MapMan bin assignment (PLAZA 5.0)
Identifier: 13.2.4.3
Parent bin: Cell cycle organisation > DNA replication > maturation

Genes assigned to this bin (2):
- AT1G49250 (ATP-dependent DNA ligase)
- LIG1 (DNA ligase 1)
